3-deoxy-D-manno-octulosonate biosynthesis in Solitalea koreensis

Class: Carbohydrate biosynthesis. Proteins placed by automatic annotation (unreviewed entries).

Sub-pathway: 3-deoxy-D-manno-octulosonate from D-ribulose 5-phosphate
Step 2 of 3: 3-deoxy-8-phosphooctulonate synthase (EC 2.5.1.55). Genes: SAMN06265350_102310 (A0A521BLH5)
  D-arabinose 5-phosphate + phosphoenolpyruvate + H2O = 3-deoxy-alpha-D-manno-2-octulosonate-8-phosphate + phosphate [RHEA:14053]
